One subsystem of Hypericibacter-adhaerens (paromita98/RECONSTRUCTION-OF-GENOME-SCALE-METABOLIC-MODEL), a genome-scale metabolic model of Hypericibacter adhaerens: 3 reactions and 2 genes.

reaction | equation | compartment | EC | gene rule | PMID
rxn03721 | H2O + DNTP <-> H+ + PNP + DETP | cytosol | 3.1.8.1 | NZ_CP042582_1_2019455_2018775 or NZ_CP042582_1_2929175_2928288 | -
rxn03837 | H2O + Paraoxon <-> H+ + PNP + Diethylphosphoric acid | cytosol | 3.1.8.1 | NZ_CP042582_1_2019455_2018775 or NZ_CP042582_1_2929175_2928288 | -
rxn11584 | H2O + Aryl dialkyl phosphate <-> H+ + Phenol + Dialkyl phosphate | cytosol | 3.1.8.1 | NZ_CP042582_1_2019455_2018775 or NZ_CP042582_1_2929175_2928288 | -

Genes: NZ_CP042582_1_2019455_2018775, NZ_CP042582_1_2929175_2928288

Subsystem: chlorpyrifos degradation